FMN biosynthesis in Aquamicrobium aerolatum DSM 21857

Class: Cofactor biosynthesis. Proteins placed by automatic annotation (unreviewed entries).

Sub-pathway: FMN from riboflavin (ATP route)
Step 1 of 1: riboflavin kinase (EC 2.7.1.26); FAD synthase (EC 2.7.7.2). Genes: SAMN03080618_00176 (A0A1I3HGD0)
  riboflavin + ATP = FMN + ADP + H(+) [RHEA:14357]
  FMN + ATP + H(+) = FAD + diphosphate [RHEA:17237]
